Tyrosine metabolism in Natronomonas moolapensis 8.8.11
Subsystem of KBase model GCF_000591055.1, a genome-scale metabolic model of Natronomonas moolapensis 8.8.11. It holds 3 reactions and 3 genes.
The model file names no subsystems; reactions are grouped by the subsystem or pathway that their identifiers have in BiGG, VMH, KEGG or MetaCyc, so a group may be only a fragment of its pathway.

1. Tyramine:oxygen oxidoreductase(deaminating)(flavin-containing) (rxn01715_c0), EC 1.4.3.21, 1.4.3.4, 1.4.3.6
   H2O + O2 + Tyramine → NH3 + H2O2 + 4-Hydroxyphenylacetaldehyde  (cytosol)
   Genes: NMLP_RS12270

2. 5-Oxopent-3-ene-1,2,5-tricarboxylate carboxy-lyase (rxn03041_c0), EC 4.1.1.68
   H+ + 5-Carboxy-2-oxohept-3-enedioate → CO2 + 2-Hydroxyhepta-2,4-dienedioate  (cytosol)
   Genes: NMLP_RS11310

3. rxn02885 (rxn02885_c0), EC 5.3.2.M1, 5.3.3.-
   2-Hydroxyhepta-2,4-dienedioate → 2-Oxohept-3-enedioate  (cytosol)
   Genes: NMLP_RS11310 and NMLP_RS10340